Gpr83
Organism: Rattus norvegicus (translated from human by orthology)
Evidence: text mining, prediction, high-throughput screens or automatic expansion of pathway diagrams; not curated as such by hand
Identifier: A0A8I5ZSC1

Text-mined or predicted regulation:
1. Transcription factors without a cited paper, each regulates transcription of Gpr83: Egr1, Esr1, Gata2 [PAZAR, DoRothEA confidence D]